L-leucine degradation I

Organism: Aquilegia coerulea
Source: AcoeruleaCyc enzyme list, placed on PMN pathways by enzyme name (computationally predicted pathway/genome database)

Identifier: LEU-DEG2-PWY
Pathway class: L-leucine Degradation
Evidence in the reference record: computational

Summary (from the reference record of this pathway):
In plants the branched-chain amino acids, leucine, isoleucine and valine, can be broken down. The end products of the catabolic pathways, acetyl-CoA, propionyl-CoA and acetoacetate, enter the TCA cycle to generate energy. The branched-chain amino acids promote their own degradations, but only during seed germination, senescence, or under sugar starvation. It suggests the degradation pathways provide alternative carbon sources for the plant during severe conditions. In addition, the branched-chain amino acids and their derived alpha-keto acids are cytotoxic. Thus the degradation pathways may be an important detoxification mechanism to prevent their build-up. Degradation of the three branched-chain amino acids shares the same enzymes for the initial steps. All the Arabidopsis enzymes for leucine degradation have been detected in mitochondria [PMID 14764908], suggesting a mitochondrial location of the pathway. A few later step enzymes for isoleucine and valine degradation were not detected in this organelle. Rather, they were found in peroxisomes. It is possible that the degradation of isoleucine and valine spans mitochondria and peroxisomes in Arabidopsis [PMID 14764908]. In some other plants including mung bean and sunflower, isolated peroxisomes can convert labeled branched-chain amino acids to propionyl- and acetyl-CoAs. It indicates peroxisomes could be the sole location of branched-chain amino acid degradation pathways in certain species [PMID 16666252, 16667190].

Steps:
1. L-leucine + 2-oxoglutarate <=> L-glutamate + 4-methyl-2-oxopentanoate (EC 2.6.1.6, 2.6.1.42; BRANCHED-CHAINAMINOTRANSFERLEU-RXN)
   enzyme: leucine transaminase, encoded by Aqcoe5G063300, Aqcoe3G275900, Aqcoe4G265400, Aqcoe3G274600, Aqcoe4G223700, Aqcoe7G430100, Aqcoe7G150300, Aqcoe7G150500
2. 4-methyl-2-oxopentanoate + coenzyme A + NAD+ => isovaleryl-CoA + CO2 + NADH (EC 1.2.1.25; 2KETO-4METHYL-PENTANOATE-DEHYDROG-RXN)
   no enzyme is linked to this step in the database
3. isovaleryl-CoA + an oxidized electron-transfer flavoprotein + H+ => 3-methylcrotonyl-CoA + a reduced electron-transfer flavoprotein (EC 1.3.8.4; RXN0-2301)
   enzyme: isovaleryl-CoA dehydrogenase, encoded by Aqcoe1G494300
4. 3-methylcrotonyl-CoA + hydrogen carbonate + ATP => 3-methylglutaconyl-CoA + ADP + phosphate + H+ (EC 6.4.1.4; METHYLCROTONYL-COA-CARBOXYLASE-RXN)
   enzyme: 3-methylcrotonyl-CoA carboxylase, encoded by Aqcoe6G139900, Aqcoe5G049900
5. H2O + 3-methylglutaconyl-CoA => (S)-3-hydroxy-3-methylglutaryl-CoA (EC 4.2.1.18; METHYLGLUTACONYL-COA-HYDRATASE-RXN)
   enzyme: methylglutaconyl-CoA hydratase, encoded by Aqcoe3G266900
6. (S)-3-hydroxy-3-methylglutaryl-CoA => acetoacetate + acetyl-CoA (EC 4.1.3.4; HYDROXYMETHYLGLUTARYL-COA-LYASE-RXN)
   enzyme: hydroxymethylglutaryl-CoA lyase, encoded by Aqcoe1G048500

Genes (13): Aqcoe5G063300, Aqcoe3G275900, Aqcoe4G265400, Aqcoe3G274600, Aqcoe4G223700, Aqcoe7G430100, Aqcoe7G150300, Aqcoe7G150500, Aqcoe1G494300, Aqcoe6G139900, Aqcoe5G049900, Aqcoe3G266900, Aqcoe1G048500
